Metabolic network seed_Seed83332_1 of Mycobacterium tuberculosis (strain ATCC 25618 / H37Rv): one group of reactions.

- Nicotinamide amidohydrolase (rxn00938): nicotinamide + H2O => nicotinate + NH4(+) [cytoplasm]. Genes: peg.2045
- N-Succinyl-LL-2,6-diaminoheptanedioate amidohydrolase (rxn01973): succinate + (2S,6S)-2,6-diaminopimelate <=> N-succinyl-(2S,6S)-2,6-diaminopimelate + H2O [cytoplasm]. Genes: peg.1204
- Nomega,Nomega'-dimethyl-L-arginine dimethylamidohydrolase (rxn01819): N(omega),N(omega)-dimethyl-L-arginine + H2O => L-citrulline + dimethylamine [cytoplasm]. Genes: peg.2325
- R04336 (rxn03012): (S)-2-amino-6-oxoheptanedioate => H(+) + (S)-2,3,4,5-tetrahydrodipicolinate + H2O [cytoplasm]
- 1-(5-phospho-D-ribosyl)-AMP 1,6-hydrolase (rxn02835): 1-(5-phospho-beta-D-ribosyl)-5-[(5-phospho-beta-D-ribosylamino)methylideneamino]imidazole-4-carboxamide <=> 1-(5-phospho-beta-D-ribosyl)-5'-AMP + H2O [cytoplasm]. Genes: peg.1608 and peg.2124
- L-Arginine iminohydrolase (rxn00395): L-arginine + H2O => NH4(+) + L-citrulline [cytoplasm]. Genes: peg.1003
- dCTP aminohydrolase (rxn01672): H(+) + dCTP + H2O => dUTP + NH4(+) [cytoplasm]. Genes: peg.321
- IMP 1,2-hydrolase (decyclizing) (rxn00832): IMP + H2O <=> 5-formamido-1-(5-phospho-D-ribosyl)imidazole-4-carboxamide [cytoplasm]. Genes: peg.958
- 5,10-Methenyltetrahydrofolate 5-hydrolase (decyclizing) (rxn01211): (6R)-10-formyltetrahydrofolate + H(+) <=> (6R)-5,10-methenyltetrahydrofolate + H2O [cytoplasm]. Genes: peg.3359
- 2,5-Diaminopyrimidine nucleoside triphosphate mutase (rxn03421): 2,5-diamino-6-ribosylamino-4(3H)pyrimidinone 5'-triphosphate <=> 2,5-Diamino-6-(5'-triphosphoryl-3',4'-trihydroxy-2'-oxopentyl)-amino-4-oxopyrimidine [cytoplasm]. Genes: peg.3612
- GTP 8,9-hydrolase (rxn00302): GTP + 4 H(+) + H2O => Formamidopyrimidine nucleoside triphosphate [cytoplasm]. Genes: peg.3612
- formamidopyrimidine nucleoside triphosphate amidohydrolase (rxn03419): 2,5-diamino-6-ribosylamino-4(3H)pyrimidinone 5'-triphosphate + H(+) + formate <=> Formamidopyrimidine nucleoside triphosphate + H2O [cytoplasm]. Genes: peg.3612
- CTP aminohydrolase (rxn00407): CTP + H(+) + H2O => UTP + NH4(+) [cytoplasm]. Genes: peg.321
- Adenosine aminohydrolase (rxn01137): adenosine + H(+) + H2O => inosine + NH4(+) [cytoplasm]. Genes: peg.3316
- 10-Formyltetrahydrofolate amidohydrolase (rxn00691): (6R)-10-formyltetrahydrofolate + H2O => (6S)-5,6,7,8-tetrahydrofolate + H(+) + formate [cytoplasm]. Genes: peg.2966
- Urea amidohydrolase (rxn00101): urea + 2 H(+) + H2O => CO2 + 2 NH4(+) [cytoplasm]. Genes: peg.1850 and peg.1851 and peg.1852 and peg.1853 and peg.1854 and peg.1855
- 2-Amino-4-hydroxy-6-(erythro-1,2,3-trihydroxypropyl) dihydropteridine triphosphate hydrolase (rxn03174): 2,5-Diamino-6-(5'-triphosphoryl-3',4'-trihydroxy-2'-oxopentyl)-amino-4-oxopyrimidine => 7,8-Dihydroneopterin 3'-triphosphate + 3 H(+) + H2O [cytoplasm]. Genes: peg.3612
- GTP 7,8-8,9-dihydrolase (diphosphate-forming) (rxn00300): GTP + 3 H2O => 2,5-diamino-6-hydroxy-4-(5-phosphoribosylamino)-pyrimidine + diphosphate + 2 H(+) + formate [cytoplasm]. Genes: peg.1417 or peg.1942
- 2,5-Diamino-6-hydroxy-4-(5-phosphoribosylamino)-pyrimidine 2-aminohydrolase (rxn02475): 2,5-diamino-6-hydroxy-4-(5-phosphoribosylamino)-pyrimidine + H(+) + H2O => 5-Amino-6--5-phosphoribosylaminouracil + NH4(+) [cytoplasm]. Genes: peg.1411
- GTP 7,8-8,9-dihydrolase (rxn00299): GTP + H2O => 7,8-Dihydroneopterin 3'-triphosphate + formate [cytoplasm]. Genes: peg.3612
- N-Acetyl-D-glucosamine-6-phosphate amidohydrolase (rxn01484): alpha-D-glucosamine 6-phosphate + acetate <=> N-acetyl-beta-D-glucosamine 6-phosphate + H2O [cytoplasm]. Genes: peg.3335
- Cytidine aminohydrolase (rxn01368): cytidine + H(+) + H2O => uridine + NH4(+) [cytoplasm]. Genes: peg.3318
- L-Asparagine amidohydrolase (rxn00342): L-asparagine + H2O => L-aspartate + NH4(+) [cytoplasm]. Genes: peg.1540
- urea-1-carboxylate amidohydrolase (rxn00002): urea-1-carboxylate + 3 H(+) + H2O => 2 CO2 + 2 NH4(+) [cytoplasm]. Genes: peg.264
- carbamate hydro-lyase (rxn05064): CO2 + NH4(+) <=> 2 H(+) + carbamate [cytoplasm]
- Deoxyadenosine aminohydrolase (rxn01858): H(+) + 2'-deoxyadenosine + H2O => NH4(+) + 2'-deoxyinosine [cytoplasm]. Genes: peg.3316
- Deoxycytidine aminohydrolase (rxn01800): H(+) + 2'-deoxycytidine + H2O => 2'-deoxyuridine + NH4(+) [cytoplasm]. Genes: peg.3318
- (S)-dihydroorotate amidohydrolase (rxn01465): (S)-dihydroorotate + H2O <=> N-carbamoyl-L-aspartate + H(+) [cytoplasm]. Genes: peg.1383

Group: Hydrolases: acting on carbon-nitrogen bonds, other than peptide bonds (EC 3.5)
